Organism: Anaerolineaceae bacterium oral taxon 439 W11661, genome GCA_001717545.1 (Chloroflexota); 5 of 12 orthologous groups of one pathway present.

- ModA, ABC-type molybdate transport system, periplasmic component (COG0725): BEQ56_03730 (AOH42663.1, 280 aa)
- ModB, ABC-type molybdate transport system, permease component (COG4149): BEQ56_03735 (AOH42664.1, 230 aa)
- ThiF, Molybdopterin biosynthesis adenylyltransferase (COG0476; EC 2.7.7.80): BEQ56_10555 (AOH43878.1, 555 aa)
- MoeA, Molybdopterin Mo-transferase (COG0303; EC 2.10.1.1): BEQ56_00105 (AOH42028.1, 230 aa), BEQ56_00110 (AOH42029.1, 192 aa), BEQ56_03745 (AOH42666.1, 338 aa)
- MoaB, Molybdopterin adenylyltransferase MoaB/MogA (COG0521; EC 2.7.7.75): BEQ56_03750 (AOH42667.1, 113 aa)
Not found in this genome: ModC (COG4148), MoaA (COG2896), MoaC (COG0315), MoaE (COG0314), MoaD (COG1977), MobA (COG0746), MobB (COG1763)

Pathway or system: Molybdopterin biosynthesis.
